# Biotin metabolism - Deinococcus superficialis VB343
KEGG pathway dsj00780
Organism: Deinococcus superficialis VB343 (Prokaryotes > Bacteria > Deinococcota > Deinococcales)
Projected from a reference pathway through KEGG orthologs, so not all of it need apply to this organism.
Only part of this genome's gene assignments is listed here.
Class: Metabolism > Metabolism of cofactors and vitamins

## Reactions
- Malonyl-[acp] methyl ester => 3-Ketoglutaryl-[acp] methyl ester. Malonyl-[acp] methyl ester + Malonyl-[acyl-carrier protein] <=> 3-Ketoglutaryl-[acp] methyl ester + CO2 + Acyl-carrier protein (R10115, EC 2.3.1.179). Catalysed by 3-oxoacyl-[acyl-carrier-protein] synthase II: fabF (ACINK0_10055).
- Glutaryl-[acp] methyl ester => 3-Ketopimeloyl-[acp] methyl ester. Glutaryl-[acp] methyl ester + Malonyl-[acyl-carrier protein] <=> 3-Ketopimeloyl-[acp] methyl ester + CO2 + Acyl-carrier protein (R10119, EC 2.3.1.179). Catalysed by 3-oxoacyl-[acyl-carrier-protein] synthase II: fabF.
